Lipopolysaccharide Biosynthesis / Recycling in Methanocaldococcus infernus ME
Subsystem of KBase model GCF_000092305.1, a genome-scale metabolic model of Methanocaldococcus infernus ME. It holds 10 reactions.
The model file names no subsystems; reactions are grouped by the subsystem or pathway that their identifiers have in BiGG, VMH, KEGG or MetaCyc, so a group may be only a fragment of its pathway.

1. LPS heptose kinase I (LPS core synthesis)
   ATP + heptosyl-heptosyl-kdo2-lipidA → ADP + 4 H+ + phospho-heptosyl-heptosyl-kdo2-lipidA  (cytosol)

2. heptosyltransferase III (LPS core synthesis)
   ADP-L-glycero-D-manno-heptose + phospho-heptosyl-heptosyl-kdo2-lipidA → ADP + heptosyl-phospho-heptosyl-heptosyl-kdo2-lipidA  (cytosol)

3. LPS heptose kinase II (LPS core synthesis)
   ATP + heptosyl-phospho-heptosyl-heptosyl-kdo2-lipidA → ADP + H+ + phospho-heptosyl-phospho-heptosyl-heptosyl-kdo2-lipidA  (cytosol)

4. 3-deoxy-D-manno-octulosonic acid transferase III (LPS core biosynthesis)
   CMP-KDO + phospho-heptosyl-phospho-heptosyl-heptosyl-kdo2-lipidA → CMP + H+ + kdo-phospho-heptosyl-phospho-heptosyl-heptosyl-kdo2-lipidA  (cytosol)

5. rhamnosyltransferase I (LPS core biosynthesis)
   4 H+ + dTDP-rhamnose + kdo-phospho-heptosyl-phospho-heptosyl-heptosyl-kdo2-lipidA → dTDP + inner core oligosaccharide lipid A  (cytosol)

6. glucosyltransferase I (LPS core synthesis)
   UDP-glucose + inner core oligosaccharide lipid A → UDP + 4 H+ + glucosyl-inner core oligosaccharide lipid A  (cytosol)

7. galactosyltransferase I (LPS core synthesis)
   UDP-glucose + glucosyl-inner core oligosaccharide lipid A → UDP + galactosyl-glucosyl-inner core oligosaccharide lipid A  (cytosol)

8. glucosyltransferase II (LPS core synthesis)
   UDP-glucose + galactosyl-glucosyl-inner core oligosaccharide lipid A → UDP + glucosyl-galactosyl-glucosyl-inner core oligosaccharide lipid A  (cytosol)

9. glucosyltransferase III (LPS core synthesis)
   UDP-glucose + glucosyl-galactosyl-glucosyl-inner core oligosaccharide lipid A → UDP + glucosyl-glucosyl-galactosyl-glucosyl-inner core oligosaccharide lipid A  (cytosol)

10. heptosyltransferase IV (LPS core synthesis)
   ADP-L-glycero-D-manno-heptose + glucosyl-glucosyl-galactosyl-glucosyl-inner core oligosaccharide lipid A → ADP + core oligosaccharide lipid A  (cytosol)